Organism: Edolisoma coerulescens. Proteins placed by automatic annotation (unreviewed entries).

Member: glycogen(starch) synthase (EC 2.4.1.11). Genes: Gys2 (EDOCOE_R12382, A0A7K9N7V4)
  [(1->4)-alpha-D-glucosyl](n) + UDP-alpha-D-glucose = [(1->4)-alpha-D-glucosyl](n+1) + UDP + H(+) [RHEA:18549]
Member: UTP--glucose-1-phosphate uridylyltransferase (EC 2.7.7.9). Genes: Ugp2 (EDOCOE_R02025, A0A7K9NW39)
  alpha-D-glucose 1-phosphate + UTP + H(+) = UDP-alpha-D-glucose + diphosphate [RHEA:19889]

Pathway: glycogen biosynthesis (glycan biosynthesis) in Edolisoma coerulescens.
